Organism: Amborella trichopoda
Source: PlantRegMap
Method: promoter scan with the factor's binding motif, no further support

Genes with the motif in their promoter (183):
evm_27.TU.AmTr_v1.0_scaffold00141.16, evm_27.TU.AmTr_v1.0_scaffold00005.66, evm_27.TU.AmTr_v1.0_scaffold00116.43, evm_27.TU.AmTr_v1.0_scaffold00085.54, evm_27.TU.AmTr_v1.0_scaffold00002.253, evm_27.TU.AmTr_v1.0_scaffold00154.36, evm_27.TU.AmTr_v1.0_scaffold00099.77, evm_27.TU.AmTr_v1.0_scaffold00081.48, evm_27.TU.AmTr_v1.0_scaffold00127.18, evm_27.TU.AmTr_v1.0_scaffold00072.105, evm_27.TU.AmTr_v1.0_scaffold00004.82, evm_27.TU.AmTr_v1.0_scaffold00077.26, evm_27.TU.AmTr_v1.0_scaffold00130.58, evm_27.TU.AmTr_v1.0_scaffold00170.31, evm_27.TU.AmTr_v1.0_scaffold00001.243, evm_27.TU.AmTr_v1.0_scaffold00076.47, evm_27.TU.AmTr_v1.0_scaffold00145.1, evm_27.TU.AmTr_v1.0_scaffold00084.21, evm_27.TU.AmTr_v1.0_scaffold00085.39, evm_27.TU.AmTr_v1.0_scaffold00065.113, evm_27.TU.AmTr_v1.0_scaffold00059.64, evm_27.TU.AmTr_v1.0_scaffold00041.171, evm_27.TU.AmTr_v1.0_scaffold00020.44, evm_27.TU.AmTr_v1.0_scaffold00022.311, evm_27.TU.AmTr_v1.0_scaffold05169.1,
evm_27.TU.AmTr_v1.0_scaffold00001.182, evm_27.TU.AmTr_v1.0_scaffold00021.150, evm_27.TU.AmTr_v1.0_scaffold00015.13, evm_27.TU.AmTr_v1.0_scaffold00002.274, evm_27.TU.AmTr_v1.0_scaffold00077.53, evm_27.TU.AmTr_v1.0_scaffold00029.427, evm_27.TU.AmTr_v1.0_scaffold00045.99, evm_27.TU.AmTr_v1.0_scaffold00019.394, evm_27.TU.AmTr_v1.0_scaffold00010.53, evm_27.TU.AmTr_v1.0_scaffold00092.140, evm_27.TU.AmTr_v1.0_scaffold00020.129, evm_27.TU.AmTr_v1.0_scaffold00062.102, evm_27.TU.AmTr_v1.0_scaffold00116.34, evm_27.TU.AmTr_v1.0_scaffold04713.1, evm_27.TU.AmTr_v1.0_scaffold00063.67, evm_27.TU.AmTr_v1.0_scaffold04501.1, evm_27.TU.AmTr_v1.0_scaffold00065.111, evm_27.TU.AmTr_v1.0_scaffold00216.4, evm_27.TU.AmTr_v1.0_scaffold00010.186, evm_27.TU.AmTr_v1.0_scaffold00156.27, evm_27.TU.AmTr_v1.0_scaffold00134.7, evm_27.TU.AmTr_v1.0_scaffold00219.1, evm_27.TU.AmTr_v1.0_scaffold00058.44, evm_27.TU.AmTr_v1.0_scaffold00066.272, evm_27.TU.AmTr_v1.0_scaffold00111.90,
evm_27.TU.AmTr_v1.0_scaffold00058.70, evm_27.TU.AmTr_v1.0_scaffold00017.53, evm_27.TU.AmTr_v1.0_scaffold00119.2, evm_27.TU.AmTr_v1.0_scaffold00042.9, evm_27.TU.AmTr_v1.0_scaffold00056.185, evm_27.TU.AmTr_v1.0_scaffold00023.93, evm_27.TU.AmTr_v1.0_scaffold00025.268, evm_27.TU.AmTr_v1.0_scaffold00003.102, evm_27.TU.AmTr_v1.0_scaffold00002.413, evm_27.TU.AmTr_v1.0_scaffold00003.287, evm_27.TU.AmTr_v1.0_scaffold00041.92, evm_27.TU.AmTr_v1.0_scaffold00088.88, evm_27.TU.AmTr_v1.0_scaffold00053.174, evm_27.TU.AmTr_v1.0_scaffold00009.85, evm_27.TU.AmTr_v1.0_scaffold00037.75, evm_27.TU.AmTr_v1.0_scaffold00017.247, evm_27.TU.AmTr_v1.0_scaffold00163.29, evm_27.TU.AmTr_v1.0_scaffold00044.190, evm_27.TU.AmTr_v1.0_scaffold00135.5, evm_27.TU.AmTr_v1.0_scaffold00080.77, evm_27.TU.AmTr_v1.0_scaffold00065.112, evm_27.TU.AmTr_v1.0_scaffold00086.25, evm_27.TU.AmTr_v1.0_scaffold00001.89, evm_27.TU.AmTr_v1.0_scaffold00088.156, evm_27.TU.AmTr_v1.0_scaffold00078.31,
evm_27.TU.AmTr_v1.0_scaffold00001.541, evm_27.TU.AmTr_v1.0_scaffold00038.22, evm_27.TU.AmTr_v1.0_scaffold03475.1, evm_27.TU.AmTr_v1.0_scaffold00088.152, evm_27.TU.AmTr_v1.0_scaffold00032.158, evm_27.TU.AmTr_v1.0_scaffold00002.20, evm_27.TU.AmTr_v1.0_scaffold00067.169, evm_27.TU.AmTr_v1.0_scaffold00014.122, evm_27.TU.AmTr_v1.0_scaffold00025.146, evm_27.TU.AmTr_v1.0_scaffold00062.57, evm_27.TU.AmTr_v1.0_scaffold00073.28, evm_27.TU.AmTr_v1.0_scaffold00071.7, evm_27.TU.AmTr_v1.0_scaffold00125.18, evm_27.TU.AmTr_v1.0_scaffold00039.159, evm_27.TU.AmTr_v1.0_scaffold00021.195, evm_27.TU.AmTr_v1.0_scaffold00080.91, evm_27.TU.AmTr_v1.0_scaffold00078.19, evm_27.TU.AmTr_v1.0_scaffold00007.370, evm_27.TU.AmTr_v1.0_scaffold00029.202, evm_27.TU.AmTr_v1.0_scaffold00042.55, evm_27.TU.AmTr_v1.0_scaffold00134.6, evm_27.TU.AmTr_v1.0_scaffold00021.122, evm_27.TU.AmTr_v1.0_scaffold00027.49, evm_27.TU.AmTr_v1.0_scaffold00013.142, evm_27.TU.AmTr_v1.0_scaffold00065.24,
evm_27.TU.AmTr_v1.0_scaffold00042.36, evm_27.TU.AmTr_v1.0_scaffold00014.43, evm_27.TU.AmTr_v1.0_scaffold00033.229, evm_27.TU.AmTr_v1.0_scaffold00013.88, evm_27.TU.AmTr_v1.0_scaffold00187.3, evm_27.TU.AmTr_v1.0_scaffold00090.8, evm_27.TU.AmTr_v1.0_scaffold00017.179, evm_27.TU.AmTr_v1.0_scaffold00013.14, evm_27.TU.AmTr_v1.0_scaffold00090.85, evm_27.TU.AmTr_v1.0_scaffold00130.8, evm_27.TU.AmTr_v1.0_scaffold00060.48, evm_27.TU.AmTr_v1.0_scaffold00004.208, evm_27.TU.AmTr_v1.0_scaffold00024.290, evm_27.TU.AmTr_v1.0_scaffold00023.27, evm_27.TU.AmTr_v1.0_scaffold00093.52, evm_27.TU.AmTr_v1.0_scaffold00013.242, evm_27.TU.AmTr_v1.0_scaffold00029.184, evm_27.TU.AmTr_v1.0_scaffold00102.76, evm_27.TU.AmTr_v1.0_scaffold00013.172, evm_27.TU.AmTr_v1.0_scaffold00031.103, evm_27.TU.AmTr_v1.0_scaffold00054.47, evm_27.TU.AmTr_v1.0_scaffold00184.11, evm_27.TU.AmTr_v1.0_scaffold00023.88, evm_27.TU.AmTr_v1.0_scaffold02857.1, evm_27.TU.AmTr_v1.0_scaffold00015.74,
evm_27.TU.AmTr_v1.0_scaffold00159.16, evm_27.TU.AmTr_v1.0_scaffold00047.146, evm_27.TU.AmTr_v1.0_scaffold00004.99, evm_27.TU.AmTr_v1.0_scaffold00003.37, evm_27.TU.AmTr_v1.0_scaffold00019.305, evm_27.TU.AmTr_v1.0_scaffold00119.36, evm_27.TU.AmTr_v1.0_scaffold00019.283, evm_27.TU.AmTr_v1.0_scaffold00033.228, evm_27.TU.AmTr_v1.0_scaffold00046.146, evm_27.TU.AmTr_v1.0_scaffold00020.59, evm_27.TU.AmTr_v1.0_scaffold00061.7, evm_27.TU.AmTr_v1.0_scaffold00176.32, evm_27.TU.AmTr_v1.0_scaffold00080.46, evm_27.TU.AmTr_v1.0_scaffold00004.247, evm_27.TU.AmTr_v1.0_scaffold00151.26, evm_27.TU.AmTr_v1.0_scaffold00033.78, evm_27.TU.AmTr_v1.0_scaffold00043.46, evm_27.TU.AmTr_v1.0_scaffold00110.84, evm_27.TU.AmTr_v1.0_scaffold00048.36, evm_27.TU.AmTr_v1.0_scaffold00023.102, evm_27.TU.AmTr_v1.0_scaffold00055.121, evm_27.TU.AmTr_v1.0_scaffold00017.182, evm_27.TU.AmTr_v1.0_scaffold00108.17, evm_27.TU.AmTr_v1.0_scaffold00274.3, evm_27.TU.AmTr_v1.0_scaffold00159.15,
evm_27.TU.AmTr_v1.0_scaffold00072.56, evm_27.TU.AmTr_v1.0_scaffold00005.12, evm_27.TU.AmTr_v1.0_scaffold00068.74, evm_27.TU.AmTr_v1.0_scaffold00267.3, evm_27.TU.AmTr_v1.0_scaffold00024.300, evm_27.TU.AmTr_v1.0_scaffold00055.120, evm_27.TU.AmTr_v1.0_scaffold00160.1, evm_27.TU.AmTr_v1.0_scaffold00020.91, evm_27.TU.AmTr_v1.0_scaffold00044.12, evm_27.TU.AmTr_v1.0_scaffold00033.162, evm_27.TU.AmTr_v1.0_scaffold00061.192, evm_27.TU.AmTr_v1.0_scaffold00007.112, evm_27.TU.AmTr_v1.0_scaffold00017.181, evm_27.TU.AmTr_v1.0_scaffold00030.192, evm_27.TU.AmTr_v1.0_scaffold00065.204, evm_27.TU.AmTr_v1.0_scaffold00180.2, evm_27.TU.AmTr_v1.0_scaffold00075.43, evm_27.TU.AmTr_v1.0_scaffold00003.285, evm_27.TU.AmTr_v1.0_scaffold01067.1, evm_27.TU.AmTr_v1.0_scaffold00022.4, evm_27.TU.AmTr_v1.0_scaffold00060.60, evm_27.TU.AmTr_v1.0_scaffold00046.148, evm_27.TU.AmTr_v1.0_scaffold00133.24, evm_27.TU.AmTr_v1.0_scaffold00097.25, evm_27.TU.AmTr_v1.0_scaffold00013.255,
evm_27.TU.AmTr_v1.0_scaffold00479.1, evm_27.TU.AmTr_v1.0_scaffold00003.133, evm_27.TU.AmTr_v1.0_scaffold00039.14, evm_27.TU.AmTr_v1.0_scaffold00002.225, evm_27.TU.AmTr_v1.0_scaffold00122.6, evm_27.TU.AmTr_v1.0_scaffold00013.197, evm_27.TU.AmTr_v1.0_scaffold00031.86, evm_27.TU.AmTr_v1.0_scaffold00060.61

Regulon: evm_27.TU.AmTr_v1.0_scaffold00013.209 targets
